Pertussis - Pulveribacter suum
KEGG pathway melm05133
Organism: Pulveribacter suum (Prokaryotes > Bacteria > Betaproteobacteria > Pulveribacter)
The steps and any description are KEGG's general ones. This genome's genes are matched to them by orthology.
Class: Human Diseases > Infectious disease: bacterial

[Genes]
  C7H73_09625: channel protein TolC [K12340]
  C7H73_12060: outer membrane protein [K12340]
